# Cell cycle organisation > DNA replication > elongation > DNA polymerase epsilon complex > non-catalytic component Dpb4

Organism: Oryza sativa ssp. indica
Source: MapMan bin assignment (PLAZA 5.0)

Genes assigned to this bin (1):
- OsR498G0917969800.01

Identifier: 13.2.3.3.3
Parent bin: Cell cycle organisation > DNA replication > elongation > DNA polymerase epsilon complex
